One subsystem of AGORA2 Corynebacterium jeddahense JCB, a genome-scale metabolic model of Corynebacterium jeddahense JCB, version 2.01: 8 reactions and 8 genes.

1. Glutamine-Fructose-6-Phosphate Transaminase, EC 2.6.1.16
   D-Fructose 6-phosphate + L-glutamine -> D-Glucosamine 6-phosphate + L-glutamate  (cytosol)
   Genes: TY08_RS07885

2. UDP-N-Acetylglucosamine Diphosphorylase, EC 2.7.7.23
   N-Acetyl-D-glucosamine 1-phosphate + proton + UTP -> Diphosphate + UDP-N-acetyl-alpha-D-glucosamine(2-)  (cytosol)
   Genes: TY08_RS01660 and TY08_RS01660

3. UDP-N-acetylglucosamine 2-epimerase, EC 5.1.3.14
   UDP-N-acetyl-alpha-D-glucosamine(2-) <-> UDP-N-acetyl-D-mannosamine  (cytosol)
   Genes: TY08_RS08215

4. beta-1,4-N-acetylmannosaminyltransferase, EC 2.4.1.187
   UDP-N-acetyl-D-mannosamine + Undecaprenyl diphospho N-acetyl-glucosamine <-> N-Acetyl-beta-D-mannosaminyl-1,4-N-acetyl-D- glucosaminyldiphosphoundecaprenol + proton + UDP  (cytosol)

5. UDP-N-acetyl-D-glucosamine 2-epimerase (Hydrolysis), EC 3.2.1.183, 5.1.3.14, 5.1.3.7
   Water + UDP-N-acetyl-alpha-D-glucosamine(2-) <-> N-acetyl-D-mannosamine + proton + UDP  (cytosol)
   Genes: TY08_RS08215

6. UDP-N-Acetylglucosamine 4-Epimerase, EC 5.1.3.7
   UDP-N-acetyl-alpha-D-glucosamine(2-) <-> UDP-N-acetyl-D-galactosamine(2-)  (cytosol)
   Genes: TY08_RS08235 or TY08_RS02665 or TY08_RS08380

7. UDP-N-acetylglucosamine 1-carboxyvinyltransferase (EC 2.5.1.7)
   Phosphoenolpyruvate + UDP-N-acetyl-alpha-D-glucosamine(2-) <-> hydrogenphosphate + UDP-N-acetyl-3-O-(1-carboxyvinyl)-D-glucosamine  (cytosol)
   Genes: TY08_RS10745

8. UDPgalactopyranose mutase, EC 5.4.99.9
   UDP-D-galactose(2-) -> UDP-D-galacto-1,4-furanose  (cytosol)
   Genes: TY08_RS03435

Subsystem: Aminosugar metabolism